Organism: Roseateles depolymerans. Proteins placed by automatic annotation (unreviewed entries).

Member: molybdopterin synthase (EC 2.8.1.12). Genes: RD2015_2715 (A0A0U3MI10)
  2 [molybdopterin-synthase sulfur-carrier protein]-C-terminal-Gly-aminoethanethioate + cyclic pyranopterin phosphate + H2O = molybdopterin + 2 [molybdopterin-synthase sulfur-carrier protein]-C-terminal Gly-Gly + 2 H(+) [RHEA:26333]
Member: molybdopterin adenylyltransferase (EC 2.7.7.75). Genes: RD2015_2825 (A0A0U3MSF7)
  molybdopterin + ATP + H(+) = adenylyl-molybdopterin + diphosphate [RHEA:31331]
Member: molybdopterin molybdotransferase (EC 2.10.1.1). Genes: RD2015_3029 (A0A0U3LM38)
  adenylyl-molybdopterin + molybdate = Mo-molybdopterin + AMP + H(+) [RHEA:35047]
Member: GTP 3',8-cyclase (EC 4.1.99.22). Genes: moaA (RD2015_3437, A0A0U3D2R7)
  GTP + AH2 + S-adenosyl-L-methionine = (8S)-3',8-cyclo-7,8-dihydroguanosine 5'-triphosphate + 5'-deoxyadenosine + L-methionine + A + H(+) [RHEA:49576]
Member: cyclic pyranopterin monophosphate synthase (EC 4.6.1.17). Genes: moaC (RD2015_4689, A0A0U3MXL9)
  (8S)-3',8-cyclo-7,8-dihydroguanosine 5'-triphosphate = cyclic pyranopterin phosphate + diphosphate [RHEA:49580]

Pathway: molybdopterin biosynthesis (cofactor biosynthesis) in Roseateles depolymerans.
